Organism: Manihot esculenta
Source: PlantRegMap
Method: promoter motif matches that lie in conserved elements or pass the FunTFBS conservation filter

Targets with a functional binding site (FunTFBS) (11):
Manes.01G129900, Manes.01G182100, Manes.02G160900, Manes.04G104500, Manes.05G012100, Manes.05G082300, Manes.07G114000, Manes.08G060800, Manes.09G043600, Manes.10G021600, Manes.14G048400

Targets with a motif in a conserved element (31):
Manes.01G252400 Manes.08G078900 Manes.02G047600 Manes.08G152200 Manes.S038500 Manes.15G004100 Manes.11G132000 Manes.14G014300 Manes.03G039000 Manes.09G150200 Manes.02G152200 Manes.S076400 Manes.02G006400 Manes.04G033400 Manes.02G058300 Manes.01G040300 Manes.08G035300 Manes.05G123400 Manes.10G090800 Manes.05G075300 Manes.08G054900 Manes.15G053000 Manes.18G067200 Manes.13G026400 Manes.01G057100
Manes.05G029500 Manes.04G034600 Manes.05G176800 Manes.10G036200 Manes.12G116000 Manes.12G045100

Regulon: Manes.06G153600 targets
